# Protein homeostasis > proteolysis > cysteine-type peptidase activities > C97-class peptidase (PPPDE)

Organism: Glycine max
Source: MapMan bin assignment (MapMan store resource 533)

Genes assigned to this bin (23):
glyma.06g216200, LOC100778961, LOC100786944, LOC100796813, LOC100810627, LOC100810582, LOC100788399, LOC100306242, LOC100814439, LOC100787486, LOC100306675, LOC100817929, LOC100814440, LOC100797619, glyma.09g114100, LOC100809235, LOC100777596, LOC100802465, LOC100820198, LOC100796498, LOC100804405, LOC100799161, LOC100786432

Identifier: 19.4.1.7
Parent bin: Protein homeostasis > proteolysis > cysteine-type peptidase activities
